Phospholipid metabolism in Mahella australiensis 50-1 BON

Class: Lipid metabolism. Proteins placed by automatic annotation (unreviewed entries).

Member: acyl phosphate:glycerol-3-phosphate acyltransferase (EC 2.3.1.275). Genes: plsY (Mahau_1854, F4A1B2)
  an acyl phosphate + sn-glycerol 3-phosphate = a 1-acyl-sn-glycero-3-phosphate + phosphate [RHEA:34075]
Member: phosphate acyltransferase (EC 2.3.1.274). Genes: plsX (Mahau_1044, F4A2R2)
  a fatty acyl-[ACP] + phosphate = an acyl phosphate + holo-[ACP] [RHEA:42292]
